A KEGG organism pathway
Organism: Vibrio diabolicus (Prokaryotes > Bacteria > other Gammaproteobacteria > Vibrio)
The steps and any description are KEGG's general ones. This genome's genes are matched to them by orthology.

## Genes
mutS (AL552_21455): DNA mismatch repair protein MutS [K03555]
AL552_22925: DNA mismatch repair endonuclease MutL [K03572]
AL552_10910: DNA mismatch repair endonuclease MutH [K03573]
uvrD (AL552_24125): DNA helicase II [K03657; EC 5.6.2.4]
AL552_14740: exodeoxyribonuclease I [K01141; EC 3.1.11.1]
AL552_11425: exodeoxyribonuclease VII large subunit [K03601; EC 3.1.11.6]
AL552_11745: exodeoxyribonuclease VII small subunit [K03602; EC 3.1.11.6]
AL552_22345: single-stranded DNA-binding protein [K03111]
AL552_20105: DNA polymerase III subunit alpha [K02337; EC 2.7.7.7]
AL552_24355: DNA polymerase III subunit beta [K02338; EC 2.7.7.7]
AL552_19470: DNA polymerase III subunit gamma/tau [K02343; EC 2.7.7.7]
holB (AL552_18865): DNA polymerase III subunit delta' [K02341; EC 2.7.7.7]
AL552_06675: DNA polymerase III subunit epsilon [K02342; EC 2.7.7.7]
AL552_15185: DNA polymerase III subunit epsilon [K02342; EC 2.7.7.7]
AL552_18175: DNA polymerase III subunit epsilon [K02342; EC 2.7.7.7]
AL552_20050: DNA polymerase III subunit epsilon [K02342; EC 2.7.7.7]
AL552_20610: 3'-5' exonuclease [K02342; EC 2.7.7.7]
AL552_23250: 3'-5' exonuclease [K02342; EC 2.7.7.7]
AL552_22030: DNA polymerase III subunit chi [K02339; EC 2.7.7.7]
AL552_20850: DNA polymerase III subunit psi [K02344; EC 2.7.7.7]
AL552_22555: DNA adenine methylase [K06223; EC 2.1.1.72]

This pathway is Mismatch repair - Vibrio diabolicus.
KEGG pathway vdb03430
Class: Genetic Information Processing > Replication and repair

DNA mismatch repair (MMR) is a highly conserved biological pathway that plays a key role in maintaining genomic stability. MMR corrects DNA mismatches generated during DNA replication, thereby preventing mutations from becoming permanent in dividing cells. MMR also suppresses homologous recombination and was recently shown to play a role in DNA damage signaling. Defects in MMR are associated with genome-wide instability, predisposition to certain types of cancer including HNPCC, resistance to certain chemotherapeutic agents, and abnormalities in meiosis and sterility in mammalian systems. The Escherichia coli MMR pathway has been extensively studied and is well characterized. In E. coli, the mismatch-activated MutS-MutL-ATP complex licenses MutH to incise the nearest unmethylated GATC sequence. UvrD and an exonuclease generate a gap. This gap is filled by pol III and DNA ligase. The GATC sites are then methylated by Dam. Several human MMR proteins have been identified based on their homology to E. coli MMR proteins. These include human homologs of MutS and MutL. Although E. coli MutS and MutL proteins are homodimers, human MutS and MutL homologs are heterodimers. The role of hemimethylated dGATC sites as a signal for strand discrimination is not conserved from E. coli to human. Human MMR is presumed to be nick-directed in vivo, and is thought to discriminate daughter and template strands using a strand-specific nick.
